Organism: Solanum tuberosum
Source: MapMan bin assignment (Mercator4 v7, UniTato)

SMARCA component (1):
Soltu.DM.01G033850

2 (1):
Soltu.DM.06G017030

3 (4):
Soltu.DM.03G021760, Soltu.DM.11G007750, Soltu.DM.04G006620, Soltu.DM.10G005290

SMARCI component *(BRD1/2/13) (3):
Soltu.DM.04G037740, Soltu.DM.06G009830, Soltu.DM.07G026370

SMARCK component *(BRIP1/2) (1):
Soltu.DM.03G020390

MapMan bin: Chromatin organisation > nucleosome remodeling > SWI/SNF chromatin remodeling complexes > BRM-associated complex
Identifier: 11.4.1.2
Parent bin: Chromatin organisation > nucleosome remodeling > SWI/SNF chromatin remodeling complexes
Child terms with annotated genes: Chromatin organisation > nucleosome remodeling > SWI/SNF chromatin remodeling complexes > BRM-associated complex > SMARCA component *(BRM) (1); 11 > 4 > 1 > 2 > 2 (1); 11 > 4 > 1 > 2 > 3 (4); Chromatin organisation > nucleosome remodeling > SWI/SNF chromatin remodeling complexes > BRM-associated complex > SMARCI component *(BRD1/2/13) (3); Chromatin organisation > nucleosome remodeling > SWI/SNF chromatin remodeling complexes > BRM-associated complex > SMARCK component *(BRIP1/2) (1)
